A KEGG organism pathway
Organism: Crassaminicella profunda (Prokaryotes > Bacteria > Clostridia > Crassaminicella)
Genes are placed on KEGG's reference pathway by orthology. The organism may not use every step.

## Reactions
  D-Ornithine <=> (2R,4S)-2,4-Diaminopentanoate (R02461, EC 5.4.3.5). Catalysed by D-ornithine 4,5-aminomutase subunit beta: K7H06_08985; D-ornithine 4,5-aminomutase subunit alpha: K7H06_08990.
  (2R,4S)-2,4-Diaminopentanoate <=> 2-Amino-4-oxopentanoic acid. (2R,4S)-2,4-Diaminopentanoate + H2O + NAD+ <=> 2-Amino-4-oxopentanoic acid + Ammonia + NADH + H+ (R04200, EC 1.4.1.12, 1.4.1.26). Catalysed by 2,4-diaminopentanoate dehydrogenase: K7H06_09005.
  (2R,4S)-2,4-Diaminopentanoate <=> 2-Amino-4-oxopentanoic acid. (2R,4S)-2,4-Diaminopentanoate + NADP+ + H2O <=> 2-Amino-4-oxopentanoic acid + NADPH + Ammonia + H+ (R04201, EC 1.4.1.12). Catalysed by 2,4-diaminopentanoate dehydrogenase: K7H06_09005.
  L-Alanine <=> D-Alanine (R00401, EC 5.1.1.1). Catalysed by alanine racemase: alr (K7H06_01740), alr (K7H06_11500).
  D-Alanine => D-Alanyl-D-alanine. ATP + 2 D-Alanine <=> ADP + Orthophosphate + D-Alanyl-D-alanine (R01150, EC 6.3.2.4). Catalysed by D-alanine-D-alanine ligase: K7H06_00005.
  L-Aspartate <=> D-Aspartate (R00491, EC 5.1.1.13). Catalysed by aspartate racemase: K7H06_04965.
  D-Glutamine => D-Glutamate. D-Glutamine + H2O <=> D-Glutamate + Ammonia (R01579, EC 3.5.1.2). Catalysed by glutaminase: glsA (K7H06_15360), glsA (K7H06_19680).
  D-Glutamate => UDP-N-acetylmuramoyl-L-alanyl-D-glutamate. ATP + UDP-N-acetylmuramoyl-L-alanine + D-Glutamate <=> ADP + Orthophosphate + UDP-N-acetylmuramoyl-L-alanyl-D-glutamate (R02783, EC 6.3.2.9). Catalysed by UDP-N-acetylmuramoylalanine--D-glutamate ligase: murD (K7H06_09800).
  N-Acetyl-D-glutamate <=> N-Acetyl-L-glutamate (R13097, EC 5.1.1.25). Catalysed by L-Ala-D/L-Glu epimerase / N-acetyl-D-glutamate racemase: K7H06_15590.
  L-Glutamate <=> D-Glutamate (R00260, EC 5.1.1.3). Catalysed by glutamate racemase: murI (K7H06_19745).
  D-Serine <=> Pyruvate. D-Serine <=> Pyruvate + Ammonia (R00221, EC 4.3.1.18). Catalysed by D-serine dehydratase: K7H06_05495.
  L-Ornithine <=> D-Ornithine (R00672, EC 5.1.1.12). Catalysed by ornithine racemase: K7H06_08975, K7H06_19670.
  D-Cysteine => Pyruvate. D-Cysteine + H2O <=> Hydrogen sulfide + Ammonia + Pyruvate (R01874, EC 4.4.1.15). Catalysed by D-cysteine desulfhydrase: K7H06_04550, K7H06_04570.
  L-Proline <=> D-Proline (R01255, EC 5.1.1.4). Catalysed by proline racemase: K7H06_11760.
  D-Proline => 5-Aminopentanoate. 5-Aminopentanoate <=> D-Proline (R02825, EC 1.4.1.12). Catalysed by 2,4-diaminopentanoate dehydrogenase: K7H06_09005.
  LL-2,6-Diaminoheptanedioate <=> meso-2,6-Diaminoheptanedioate (R02735, EC 5.1.1.7). Catalysed by diaminopimelate epimerase: dapF (K7H06_04560).
  meso-2,6-Diaminoheptanedioate => L-Lysine. meso-2,6-Diaminoheptanedioate <=> L-Lysine + CO2 (R00451, EC 4.1.1.20). Catalysed by diaminopimelate decarboxylase: lysA (K7H06_04555).
  D-Lysine <=> (2R,5S)-2,5-Diaminohexanoate (R02852, EC 5.4.3.3). Catalysed by beta-lysine 5,6-aminomutase alpha subunit: K7H06_00045; beta-lysine 5,6-aminomutase beta subunit: K7H06_00050.
  (2R,5S)-2,5-Diaminohexanoate => 2-Amino-5-oxohexanoate. (2R,5S)-2,5-Diaminohexanoate + H2O + NAD+ <=> 2-Amino-5-oxohexanoate + Ammonia + NADH + H+ (R04687, EC 1.4.1.12). Catalysed by 2,4-diaminopentanoate dehydrogenase: K7H06_09005.
  (2R,5S)-2,5-Diaminohexanoate => 2-Amino-5-oxohexanoate. (2R,5S)-2,5-Diaminohexanoate + H2O + NADP+ <=> 2-Amino-5-oxohexanoate + Ammonia + NADPH + H+ (R04688, EC 1.4.1.12). Catalysed by 2,4-diaminopentanoate dehydrogenase: K7H06_09005.

Name of this pathway: D-Amino acid metabolism - Crassaminicella profunda
KEGG pathway cprf00470
Class: Metabolism > Metabolism of other amino acids
